FoF1-type ATP synthase in Candidatus Tachikawaea gelatinosa UwTKB

Genome GCF_000828815.1 (Gammaproteobacteria); 8 of 12 orthologous groups present.

- AtpA, FoF1-type ATP synthase, alpha subunit (COG0056; EC 7.1.2.2): TGUWTKB_RS00030 (WP_041062248.1, 519 aa)
- AtpD, FoF1-type ATP synthase, beta subunit (COG0055; EC 7.1.2.2): TGUWTKB_RS00040 (WP_041062252.1, 465 aa)
- AtpG, FoF1-type ATP synthase, gamma subunit (COG0224; EC 7.1.2.2): TGUWTKB_RS00035 (WP_041062251.1, 285 aa)
- AtpH, FoF1-type ATP synthase, delta subunit (COG0712; EC 7.1.2.2): TGUWTKB_RS00025 (WP_158499405.1, 179 aa)
- AtpC, FoF1-type ATP synthase, epsilon subunit (COG0355; EC 7.1.2.2): TGUWTKB_RS00045 (WP_041062254.1, 138 aa)
- AtpB, FoF1-type ATP synthase, membrane subunit a (COG0356; EC 7.1.2.2): TGUWTKB_RS00010 (WP_041062243.1, 274 aa)
- AtpF, FoF1-type ATP synthase, membrane subunit b or b' (COG0711; EC 7.1.2.2): TGUWTKB_RS00020 (WP_041062245.1, 157 aa)
- AtpE, FoF1-type ATP synthase, membrane subunit c/Archaeal/vacuolar-type H+-ATPase, subunit K (COG0636; EC 7.1.2.2): TGUWTKB_RS00015 (WP_041062244.1, 74 aa)
Not found in this genome: AtpI (COG3312), AtpZ (COG5336), Atp1 (COG5756), AtpR (COG5757)
